Organism: Syntrophothermus lipocalidus DSM 12680. Proteins placed by automatic annotation (unreviewed entries).

Sub-pathway: spermidine from putrescine
Step 1 of 1: spermidine synthase (EC 2.5.1.16). Genes: speE (Slip_1383, D7CN61), speE (Slip_1551, D7CNM9)
  S-adenosyl 3-(methylsulfanyl)propylamine + putrescine = S-methyl-5'-thioadenosine + spermidine + H(+) [RHEA:12721]

Pathway: spermidine biosynthesis (amine and polyamine biosynthesis) in Syntrophothermus lipocalidus DSM 12680.
